Vesicle trafficking > Golgi-ER retrograde trafficking > vesicle tethering > COG tethering complex > component COG7
Beta vulgaris, MapMan bin assignment (PLAZA 5.0)

Identifier: 22.2.3.1.7
Parent bin: Vesicle trafficking > Golgi-ER retrograde trafficking > vesicle tethering > COG tethering complex

Genes assigned to this bin (1):
- EL10Ac2g04890
